Organism: Oryza alta
Source: MapMan bin assignment (PLAZA 5.0)

Genes assigned to this bin (2):
- GWHGAZTO000452
- GWHGAZTO022076

MapMan bin: RNA processing > RNA modification > tRNA methylation > tRNA cytidine-methyltransferase (TRM140)
Identifier: 16.5.7.13
Parent bin: RNA processing > RNA modification > tRNA methylation
